L-cysteine biosynthesis in Acinetobacter brisouii CIP 110357

Class: Amino-acid biosynthesis. Proteins placed by automatic annotation (unreviewed entries).

Sub-pathway: L-cysteine from L-serine
Step 2 of 2: cysteine synthase (EC 2.5.1.47). Genes: P255_00577 (V2UUY8), P255_02356 (V2VRP0)
  O-acetyl-L-serine + hydrogen sulfide = L-cysteine + acetate [RHEA:14829]
